Organism: Setaria italica
Source: MapMan bin assignment (PLAZA 5.0)

Genes assigned to this bin (1):
- Seita.6G211200

MapMan bin: Carbohydrate metabolism > starch metabolism > biosynthesis > ISA1-ISA2 isoamylase-type starch debranching complex > component ISA1
Identifier: 3.2.2.6.1
Parent bin: Carbohydrate metabolism > starch metabolism > biosynthesis > ISA1-ISA2 isoamylase-type starch debranching complex
